Nitrogen metabolism in unclassified Prevotella (metagenomic species pangenome msp_1732)
Subsystem of Gut microbiome atlas model msp_1732, a genome-scale metabolic model of unclassified Prevotella (metagenomic species pangenome msp_1732). It holds 3 reactions.
The model file names no subsystems; reactions are grouped by the subsystem or pathway that their identifiers have in BiGG, VMH, KEGG or MetaCyc, so a group may be only a fragment of its pathway.

1. Nitrile aminohydrolase, EC 3.5.5.1, 3.5.5.2, 3.5.5.5, 3.5.5.7
   2 H2O + R-CN <-> NH3 + Carboxylic acid  (cytosol)

2. ATP:carbamate phosphotransferase, EC 2.7.2.2
   ADP + Carbamoylphosphate -> ATP + H+ + Carbamate  (cytosol)

3. ethylnitronate:oxygen 2-oxidoreductase (nitrite-forming), EC 1.13.12.16
   O2 + FMNH2 + Ethylnitronate -> H2O + FMN + Acetaldehyde + Nitrite  (cytosol)